One subsystem of Gut microbiome atlas model msp_0911, a genome-scale metabolic model of unclassified Clostridiales 4 (metagenomic species pangenome msp_0911): 10 reactions.
The model file names no subsystems; reactions are grouped by the subsystem or pathway that their identifiers have in BiGG, VMH, KEGG or MetaCyc, so a group may be only a fragment of its pathway.

1. Glycerol:NAD+ oxidoreductase, EC 1.1.1.1, 1.1.1.2, 1.1.1.21, 1.1.1.72
   NADH + H+ + D-Glyceraldehyde → NAD + Glycerol  (cytosol)

2. ATP:glycerol 3-phosphotransferase, EC 2.7.1.30
   ATP + Glycerol → ADP + Glycerol-3-phosphate  (cytosol)

3. acyl-CoA:sn-glycerol-3-phosphate 1-O-acyltransferase, EC 2.3.1.15
   Glycerol-3-phosphate + Acyl-CoA → CoA + 1-Acyl-sn-glycerol 3-phosphate  (cytosol)

4. 1-acylglycerol-3-phosphate O-acyltransferase, EC 2.3.1.51
   1-Acyl-sn-glycerol 3-phosphate + Acyl-CoA → CoA + 1,2-diacyl-sn-glycerol 3-phosphate  (cytosol)

5. Glycerol:NADP+ oxidoreductase, EC 1.1.1.1, 1.1.1.2, 1.1.1.21, 1.1.1.72
   NADPH + H+ + D-Glyceraldehyde → NADP + Glycerol  (cytosol)

6. Glycerol-ester acylhydrolase, EC 3.1.1.23, 3.1.1.79
   H2O + Glyceride → Carboxylic acid + H+ + Glycerol  (cytosol)

7. propane-1,3-diol:NAD+ 1-oxidoreductase, EC 1.1.1.202
   NADH + H+ + 3-Hydroxypropanal → NAD + 1,3-Propanediol  (cytosol)

8. ATP:1,2-diacylglycerol 3-phosphotransferase, EC 2.7.1.107
   ATP + 1,2-Diacyl-sn-glycerol → ADP + 1,2-diacyl-sn-glycerol 3-phosphate  (cytosol)

9. UDPglucose:1,2-diacylglycerol 3-D-glucosyltransferase, EC 2.4.1.157
   UDP-glucose + 1,2-Diacyl-sn-glycerol ⇌ UDP + Glcbeta1->3acyl2Gro  (cytosol)

10. Digalactosyl-diacylglycerol galactohydrolase, EC 3.2.1.22
   H2O + DGDG → Galactose + MGDG  (cytosol)

Subsystem: Glycerolipid metabolism